DUMP biosynthesis in Terrimesophilobacter mesophilus

Class: Pyrimidine metabolism. Proteins placed by automatic annotation (unreviewed entries).

Sub-pathway: dUMP from dCTP
Step 1 of 1: dCTP deaminase (dUMP-forming) (EC 3.5.4.30). Genes: dcd (E3N84_07030, A0A4V3I9K2)
  dCTP + 2 H2O = dUMP + NH4(+) + diphosphate [RHEA:19205]

Sub-pathway: dUMP from dCTP (dUTP route)
Step 2 of 2: dUTP diphosphatase (EC 3.6.1.23). Genes: dut (E3N84_00805, A0A4R8V6N7)
  dUTP + H2O = dUMP + diphosphate + H(+) [RHEA:10248]
